spironolactone pharmacodynamics pathway
Rattus rattus, Rat Genome Database Pathway Ontology annotations

The pathway of spironolactone-target interaction and of the biochemical or physiological responses to drug. The drug inhibits the effects of aldosterone by competing with its receptor. Genetic variations can cause differences in the response of the organism to the drug.

Identifier: PW:0001824
Parent terms: is a spironolactone drug pathway
Evidence codes: ISO sequence orthology

Genes annotated directly: ISO from SMPDB (30):
Aqp1, Aqp2, Aqp3, Atp1a1, Atp1a3, Atp1b1, Atp1b2, Atp1b3, Atp1b4, Fxyd2, Nr3c2, Scnn1a, Scnn1b, Scnn1g, Slc12a1, Slc12a3, Slc12a6, Slc14a2, Slc1a1, Slc22a2, Slc22a6, Slc38a4, Slc3a1, Slc3a2, Slc6a20,
Slc7a5, Slc7a6, Slc7a7, Slc7a8, Slc7a9
